Dekkera_bruxellensis (Yeast-Species-GEMs, models): Reactions with no subsystem (part 1 of 11)
Organism: Brettanomyces bruxellensis
1703 reactions and 399 genes.

- UDP-D-glucose [cytoplasm] -> (1->6)-beta-D-glucan [cell envelope] + H+ [cytoplasm] + UDP [cytoplasm]. 1,6-beta-glucan synthase, encoded by A0A3F2Y9M9_DEKBR.
- 0.758047 (1->3)-beta-D-glucan [cell envelope] + 0.253277 (1->6)-beta-D-glucan [cell envelope] + 0.366017 glycogen [cytoplasm] + 0.719993 mannan [cytoplasm] + 0.140037 trehalose [cytoplasm] -> carbohydrate [cytoplasm]. carbohydrate pseudoreaction, no gene assigned.
- 55.3 ATP + 55.3 H2O + lipid + protein + carbohydrate + RNA + DNA + cofactor + ion -> 55.3 ADP + biomass + 55.3 H+ + 55.3 phosphate in the cytoplasm. biomass pseudoreaction, no gene assigned.
- 3-hexaprenyl-4-hydroxybenzoic acid + 0.5 oxygen -> 3-hexaprenyl-4,5-dihydroxybenzoic acid in the cytoplasm. 3-hexaprenyl-4,5-dihydroxybenzoate hydroxylase, encoded by A0A3F2XYG1_DEKBR or A0A3F2Y447_DEKBR. KEGG R06865; MetaNetX MNXR110601.
- 3-hexaprenyl-4,5-dihydroxybenzoic acid [cytoplasm] <-> 3-hexaprenyl-4,5-dihydroxybenzoic acid [mitochondrion]. 3-hexaprenyl-4,5-dihydroxybenzoate transport, no gene assigned. MetaNetX MNXR94863.
- 4-amino-4-deoxychorismate -> 4-aminobenzoate + H+ + pyruvate in the cytoplasm. 4-aminobenzoate synthase (EC 4.1.3.38), encoded by A0A3F2Y3D2_DEKBR. KEGG R05553; MetaNetX MNXR95436.
- 4-aminobenzoate [cytoplasm] <-> 4-aminobenzoate [extracellular]. 4-aminobenzoate transport, no gene assigned. MetaNetX MNXR94995.
- 4-aminobenzoate [cytoplasm] <-> 4-aminobenzoate [mitochondrion]. 4-aminobenzoate transport, no gene assigned. MetaNetX MNXR94995.
- (R)-lactate [cytoplasm] + pyruvate [mitochondrion] <-> (R)-lactate [mitochondrion] + pyruvate [cytoplasm]. D-lactate/pyruvate antiport, no gene assigned. MetaNetX MNXR97839.
- H+ [extracellular] + pyruvate [extracellular] <-> H+ [cytoplasm] + pyruvate [cytoplasm]. pyruvate transport, encoded by A0A3F2XZ55_DEKBR or A0A3F2Y347_DEKBR or A0A3F2Y149_DEKBR or A0A3F2Y189_DEKBR or A0A3F2Y1R3_DEKBR. MetaNetX MNXR103385.
- H+ [cytoplasm] + pyruvate [cytoplasm] -> H+ [mitochondrion] + pyruvate [mitochondrion]. pyruvate transport, encoded by A0A3F2Y4N1_DEKBR and MPC3. MetaNetX MNXR103385.
- 4-hydroxy-4-methyl-2-oxoglutarate <-> 2 pyruvate in the cytoplasm. 4-hydroxy-4-methyl-2-oxoglutarate pyruvate-lyase (pyruvate-forming) (EC 4.1.3.17, 4.1.1.3), encoded by A0A3F2Y1T2_DEKBR. KEGG R00008; MetaNetX MNXR106336. NOTES: added after new annotation (PR #142)
- 2-oxoglutarate + L-alanine <-> L-glutamate + pyruvate in the cytoplasm. L-Alanine:2-oxoglutarate aminotransferase (EC 2.6.1.2), encoded by A0A3F2Y8C3_DEKBR. KEGG R00258; MetaNetX MNXR95698. NOTES: added after new annotation (PR #142)
- 4-methylthio-2-oxobutanoate + L-glutamate -> 2-oxoglutarate + L-methionine in the cytoplasm. 2-keto-4-methylthiobutyrate transamination, encoded by A0A3F2Y400_DEKBR or Dekkera_bruxellensis@Seq_4663 or A0A3F2YA20_DEKBR. KEGG R07396; MetaNetX MNXR95923.
- 2-oxoglutarate + oxygen + taurine -> aminoacetaldehyde + CO2 + H+ + succinate + sulphite in the cytoplasm. taurine dioxygenase (EC 1.14.11.-), encoded by A0A3F2Y0V2_DEKBR. MetaNetX MNXR104730.
- FADH2 + fumarate <-> FAD + succinate in the cytoplasm. soluble fumarate reductase (EC 1.3.1.6), encoded by A0A3F2Y730_DEKBR. KEGG R00408; MetaNetX MNXR99636.
- FMNH2 + fumarate <-> FMN + succinate in the cytoplasm. fumarate reductase (FMN) (EC 1.3.1.6), encoded by A0A3F2Y730_DEKBR. KEGG R00408; MetaNetX MNXR99636.
- FMN + H+ + NADH -> FMNH2 + NAD in the cytoplasm. FMN reductase (EC 1.5.1.39), encoded by Dekkera_bruxellensis@Seq_4462. KEGG R05705; MetaNetX MNXR99607.
- FMNH2 + oxygen + 2-hydroxyethane-1-sulfonate -> FMN + glycolaldehyde + H+ + H2O + sulphite in the cytoplasm. FMNH2-dependent alkanesulfonate monooxygenase (EC 1.14.14.5), no gene assigned. MetaNetX MNXR99485. NOTES: added after the Biolog update (PR #149); rhea:29715;2-hydroxyethane-1-sulfonate_S Source
- FMN + H+ + NADPH -> FMNH2 + NADP(+) in the cytoplasm. FMN reductase (EC 1.5.1.39), encoded by Dekkera_bruxellensis@Seq_4462. KEGG R05706; MetaNetX MNXR99597.
- D-arabinose + NADP(+) -> D-arabinono-1,4-lactone + H+ + NADPH in the cytoplasm. D-arabinose 1-dehydrogenase (NADP) (EC 1.1.1.117), encoded by A0A3F2Y4A7_DEKBR. KEGG R01575; MetaNetX MNXR95908.
- D-arabinono-1,4-lactone + oxygen <-> dehydro-D-arabinono-1,4-lactone + hydrogen peroxide in the cytoplasm. D-arabinono-1,4-lactone oxidase (EC 1.1.3.37), encoded by Dekkera_bruxellensis@Seq_3653. KEGG R02715; MetaNetX MNXR107687.
- NADP(+) [cytoplasm] <-> NADP(+) [endoplasmic reticulum]. NADP(+) transport, no gene assigned. MetaNetX MNXR101896.
- NADP(+) [cytoplasm] <-> NADP(+) [endoplasmic reticulum membrane]. NADP(+) transport, cytoplasm-ER membrane, no gene assigned. MetaNetX MNXR101896.
- NADP(+) [cytoplasm] <-> NADP(+) [lipid particle]. NADP(+) transport, cytoplasm-lipid particle, no gene assigned. MetaNetX MNXR101896.
- H+ + NADPH + 2 quinone <-> NADP(+) + 2 1,4-benzosemiquinone in the cytoplasm. NADPH2:quinone oxidoreductase (EC 1.6.5.5), encoded by A0A3F2Y3Q5_DEKBR. KEGG R02364; MetaNetX MNXR107466. NOTES: added after new annotation (PR #142)
- NADP(+) + (S)-benzoin <-> H+ + NADPH + benzil in the cytoplasm. Benzil reductase ((S)-benzoin forming) IRC24 (EC 1.1.1.320) (Increased recombination centers protein 24), encoded by A0A3F2XXK7_DEKBR. NOTES: added after new annotation (PR #142)
- NADPH [cytoplasm] + 2 iron(3+) [extracellular] <-> H+ [cytoplasm] + 2 iron(2+) [cytoplasm] + NADP(+) [cytoplasm]. Fe(II):NADP+ oxidoreductase (EC 1.16.1.7), encoded by A0A3F2Y7B0_DEKBR or A0A3F2Y521_DEKBR. KEGG R09541; MetaNetX MNXR112960. NOTES: added after new annotation (PR #142)
- iron(2+) [cytoplasm] -> iron(2+) [mitochondrion]. iron (II) transport, encoded by Dekkera_bruxellensis@Seq_4349. MetaNetX MNXR99505.
- 4 H+ + 4 iron(2+) + oxygen <-> 2 H2O + 4 iron(3+) in the mitochondrion. Fe(II):oxygen oxidoreductase; Fe2+:oxygen oxidoreductase (EC 1.16.3.1), encoded by A0A3F2Y0R5_DEKBR. KEGG R00078; MetaNetX MNXR99561. NOTES: added after new annotation (PR #142)
- NADPH [cytoplasm] + 2 iron(3+) [vacuole] <-> H+ [cytoplasm] + 2 iron(2+) [cytoplasm] + NADP(+) [cytoplasm]. Fe(II):NADP+ oxidoreductase (EC 1.16.1.7), encoded by A0A3F2Y9W4_DEKBR. KEGG R09541; MetaNetX MNXR112960. NOTES: added after new annotation (PR #142)
- 3.04e-05 iron(2+) + 0.00363 potassium + 0.00397 sodium + 0.02 sulphate + 0.00129 chloride + 0.00273 Mn(2+) + 0.000748 Zn(2+) + 0.000217 Ca(2+) + 0.00124254 Mg(2+) + 0.000659 Cu2(+) -> ion in the cytoplasm. ion pseudoreaction, no gene assigned. NOTES:added for BiomassUpdate (PR #174)
- 4-aminobutanal + H2O + NADP(+) -> gamma-aminobutyrate + 2 H+ + NADPH in the cytoplasm. 4-Aminobutyraldehyde:NAD+ oxidoreductase (EC 1.2.1.3), encoded by Dekkera_bruxellensis@Seq_3524. KEGG R01986; MetaNetX MNXR94991. NOTES: added after new annotation (PR #142)
- gamma-aminobutyrate [cytoplasm] <-> gamma-aminobutyrate [mitochondrion]. 4-aminobutyrate transport, no gene assigned. MetaNetX MNXR94993.
- gamma-aminobutyrate + pyruvate <-> L-alanine + succinic semialdehyde in the cytoplasm. 4-aminobutanoate:pyruvate aminotransferase (EC 2.6.1.96), encoded by A0A3F2Y8L7_DEKBR. KEGG R10178; MetaNetX MNXR113544.
- L-alanine + pimeloyl-CoA -> 8-amino-7-oxononanoate + CO2 + CoA + 4 H+ in the cytoplasm. 8-amino-7-oxononanoate synthase, no gene assigned. KEGG R03210; MetaNetX MNXR95854.
- H+ [extracellular] + L-alanine [extracellular] <-> H+ [cytoplasm] + L-alanine [cytoplasm]. L-alanine transport, encoded by A0A3F2XXY3_DEKBR or Dekkera_bruxellensis@Seq_3812 or A0A3F2Y349_DEKBR or A0A3F2Y139_DEKBR or A0A3F2Y1I5_DEKBR or A0A3F2Y7B2_DEKBR. MetaNetX MNXR95704.
- H+ [cytoplasm] + L-alanine [cytoplasm] <-> H+ [vacuole] + L-alanine [vacuole]. L-alanine transport in via proton symport, no gene assigned. MetaNetX MNXR95704. NOTES: added after the Biolog update (PR #149); rhea:29443;L-alanine_N Source
- H2O + Met-Ala <-> L-methionine + L-alanine in the vacuole. Methionine aminopeptidase 2 (MAP 2) (MetAP 2) (EC 3.4.11.18) (Peptidase M), encoded by A0A3F2Y3G9_DEKBR or A0A3F2Y071_DEKBR. NOTES: added after new annotation (PR #142)
- L-methionine [cytoplasm] <-> L-methionine [vacuole]. L-methionine transport, vacuoluar, no gene assigned. NOTES: added after the Biolog update (PR #149); L-methionine_N Source
- NADP(+) + pyridoxine <-> H+ + NADPH + pyridoxal in the cytoplasm. Pyridoxine:NADP+ 4-oxidoreductase (EC 1.1.1.65), encoded by A0A3F2Y0X2_DEKBR. KEGG R01708; MetaNetX MNXR103366. NOTES: added after new annotation (PR #142)
- ATP + pyridoxal -> ADP + H+ + pyridoxal 5'-phosphate in the cytoplasm. pyridoxal kinase, encoded by A0A3F2Y2Q4_DEKBR. MetaNetX MNXR103361.
- glyceraldehyde 3-phosphate + L-glutamine + aldehydo-D-ribose 5-phosphate <-> H+ + 3 H2O + L-glutamate + phosphate + pyridoxal 5'-phosphate in the cytoplasm. D-ribose 5-phosphate,D-glyceraldehyde 3-phosphate pyridoxal 5-phosphate-lyase (glutamine-hydrolyzing) (EC 4.3.3.6, 3.5.1.2), encoded by A0A3F2XZJ0_DEKBR. KEGG R10089; MetaNetX MNXR113465. NOTES: added after new annotation (PR #142)
- L-aspartate [mitochondrion] + L-glutamate [cytoplasm] -> L-aspartate [cytoplasm] + L-glutamate [mitochondrion]. aspartate-glutamate transporter, encoded by A0A3F2XZL0_DEKBR. MetaNetX MNXR96083.
- H+ [extracellular] + L-aspartate [extracellular] <-> H+ [cytoplasm] + L-aspartate [cytoplasm]. L-aspartate transport, encoded by A0A3F2XXY3_DEKBR or A0A3F2XZ58_DEKBR or Dekkera_bruxellensis@Seq_3812 or A0A3F2Y349_DEKBR or A0A3F2Y139_DEKBR or A0A3F2Y1I5_DEKBR. MetaNetX MNXR96106.
- L-aspartate [cytoplasm] + L-glutamate [peroxisome] <-> L-aspartate [peroxisome] + L-glutamate [cytoplasm]. aspartate-glutamate transporter, no gene assigned. MetaNetX MNXR96083.
- L-glutamate [cytoplasm] -> L-glutamate [mitochondrion]. L-glutamate transport, encoded by A0A3F2XZL0_DEKBR. MetaNetX MNXR100301.
- L-glutamate + N(2)-acetyl-L-ornithine -> N-acetyl-L-glutamate + ornithine in the mitochondrion. ornithine transacetylase (EC 2.3.1.1, 2.3.1.35), no gene assigned. MetaNetX MNXR102221. NOTES: added after Gapfilling;
- N-acetyl-L-glutamate [cytoplasm] <-> N-acetyl-L-glutamate [mitochondrion]. N-acetyl-L-glutamate transport, no gene assigned. NOTES: added after the Biolog update (PR #149); N-acetyl-L-glutamate_N Source
- H+ [cytoplasm] + ornithine [mitochondrion] -> H+ [mitochondrion] + ornithine [cytoplasm]. ornithine transport, encoded by Dekkera_bruxellensis@Seq_1229. MetaNetX MNXR102225.
- H+ [extracellular] + ornithine [extracellular] <-> H+ [cytoplasm] + ornithine [cytoplasm]. orntithine transport, encoded by A0A3F2XXY3_DEKBR or A0A3F2Y1D5_DEKBR or Dekkera_bruxellensis@Seq_3812 or A0A3F2Y349_DEKBR or A0A3F2Y139_DEKBR or A0A3F2Y2Y6_DEKBR. MetaNetX MNXR102224.
- H2O + N(2)-acetyl-L-ornithine <-> acetate + ornithine in the cytoplasm. N2-Acetyl-L-ornithine amidohydrolase (EC 3.5.1.14, 3.5.1.16), encoded by A0A3F2YA88_DEKBR. KEGG R00669; MetaNetX MNXR95377.
- acetate [cytoplasm] <-> acetate [extracellular]. acetate transport, encoded by A0A3F2Y0P1_DEKBR. MetaNetX MNXR95431.
- acetate [cytoplasm] <-> acetate [nucleus]. acetate transport, no gene assigned. MetaNetX MNXR95431.
- H2O + N(alpha)-acetyl-L-methionine <-> acetate + L-methionine in the cytoplasm. N-Acyl-Aliphatic-L-Amino Acid Amidohydrolase (EC 3.5.1.14), no gene assigned. MetaNetX MNXR103709. NOTES: added after the Biolog update (PR #149); bigg:RE2640C;N(alpha)-acetyl-L-methionine_S Source
- acetate + H+ + Hydroquinone -> H2O + 4-hydroxyphenyl acetate in the cytoplasm. Carboxylic ester hydrolases (EC 3.1.1.-, 3.1.1.2), no gene assigned. MetaNetX MNXR110621. NOTES: metabolites observed in metabolomics data (PR #156)
- acetate [cytoplasm] <-> acetate [endoplasmic reticulum]. acetate transport, no gene assigned. NOTES: added after Gapfilling (PR #185); MNXR95431
- H+ [extracellular] + L-methionine [extracellular] <-> H+ [cytoplasm] + L-methionine [cytoplasm]. L-methionine transport, encoded by A0A3F2XXY3_DEKBR or A0A3F2Y3B7_DEKBR or Dekkera_bruxellensis@Seq_3812 or A0A3F2Y349_DEKBR or A0A3F2Y139_DEKBR or A0A3F2Y453_DEKBR. MetaNetX MNXR101490.
- H2O + L-methionine + TRX1 disulphide <-> TRX1 + L-methionine (S)-S-oxide in the cytoplasm. L-methionine:thioredoxin-disulfide S-oxidoreductase (EC 1.8.4.11), encoded by A0A3F2XZ08_DEKBR. KEGG R07606; MetaNetX MNXR101484. NOTES: added after new annotation (PR #142)
- hydrogen peroxide + TRX1 -> 2 H2O + TRX1 disulphide in the cytoplasm. hydrogen peroxide reductase (thioredoxin) (EC 1.11.1.15), encoded by A0A3F2Y9L0_DEKBR and A0A3F2Y9W2_DEKBR.
- TRX1 disulphide [cytoplasm] <-> TRX1 disulphide [peroxisome]. oxidized thioredoxin transport, no gene assigned. MetaNetX MNXR104921.
- H2O + L-methionine + TRX1 disulphide <-> TRX1 + L-Methionine S-oxide in the cytoplasm. L-methionine:oxidized-thioredoxin S-oxidoreductase (EC 1.8.4.14), encoded by A0A3F2Y4K5_DEKBR. KEGG R02025; MetaNetX MNXR101484. NOTES: added after new annotation (PR #142)
- ATP + TRX1 -> dATP + H2O + TRX1 disulphide in the cytoplasm. ribonucleoside-triphosphate reductase (ATP), encoded by A0A3F2Y9W2_DEKBR. KEGG R02014; MetaNetX MNXR104070.
- dATP + H+ + H2O -> ammonium + dITP in the cytoplasm. dATP deamination, no gene assigned. MetaNetX MNXR97174.
- dATP + H2O -> dAMP + diphosphate + H+ in the cytoplasm. Inosine triphosphate pyrophosphatase (ITPase) (Inosine triphosphatase) (EC 3.6.1.9) (Hydroxylaminopurine sensitivity protein 1) (Non-canonical purine NTP pyrophosphatase) (Non-standard purine NTP pyrophosphatase) (Nucleoside-triphosphate diphosphatase) (Nucleoside-triphosphate pyrophosphatase) (NTPase), encoded by A0A3F2Y9Q9_DEKBR. NOTES: added after new annotation (PR #142)
- ATP + dAMP <-> ADP + dADP in the cytoplasm. deoxyadenylate kinase, encoded by A0A3F2Y7H1_DEKBR or A0A3F2Y7H1_DEKBR. MetaNetX MNXR96117.
- dADP [cytoplasm] <-> dADP [nucleus]. dADP transport, no gene assigned. MetaNetX MNXR97082.
- dADP + H+ + H2O -> ammonium + dIDP in the cytoplasm. dADP deamination, no gene assigned.
- 0.0036 dAMP + 0.0024 dCMP + 0.0024 dGMP + 0.0036 dTMP -> DNA in the cytoplasm. DNA pseudoreaction, no gene assigned.
- dATP + H2O -> dADP + H+ + phosphate in the cytoplasm. Endopolyphosphatase (EC 3.6.1.10) (Deoxyadenosine triphosphate phosphohydrolase) (dATP phosphohydrolase) (EC 3.6.1.-) (Exopolyphosphatase) (EC 3.6.1.11) (Phosphate metabolism protein 5), encoded by A0A3F2Y564_DEKBR. NOTES: added after new annotation (PR #142)
- TRX1 disulphide [cytoplasm] <-> TRX1 disulphide [nucleus]. TRX1 disulphide transport, no gene assigned. NOTES: added after Gapfilling (PR #185); MNXR104921
- CTP + TRX1 -> dCTP + H2O + TRX1 disulphide in the cytoplasm. ribonucleoside-triphosphate reductase (CTP), encoded by A0A3F2Y9W2_DEKBR. KEGG R02022; MetaNetX MNXR104076.
- GTP + TRX1 -> dGTP + H2O + TRX1 disulphide in the cytoplasm. ribonucleoside-triphosphate reductase (GTP), encoded by A0A3F2Y9W2_DEKBR. KEGG R02020; MetaNetX MNXR104073.
- dGTP + H2O -> dGDP + H+ + phosphate in the cytoplasm. nucleoside-triphosphatase (dGTP), no gene assigned. MetaNetX MNXR102044.
- dGDP [cytoplasm] <-> dGDP [nucleus]. dGDP transport, no gene assigned. MetaNetX MNXR97314.
- dGDP + H2O -> dGMP + H+ + phosphate in the cytoplasm. nucleoside-diphosphatase (dGDP), no gene assigned. MetaNetX MNXR101929.
- dGTP + H2O -> dGMP + diphosphate + H+ in the cytoplasm. 2'-Deoxyguanosine 5'-triphosphate diphosphohydrolase (EC 3.6.1.9), encoded by A0A3F2Y9Q9_DEKBR. KEGG R01855; MetaNetX MNXR102049. NOTES: added after new annotation (PR #142)
- UTP + TRX1 -> dUTP + H2O + TRX1 disulphide in the cytoplasm. ribonucleoside-triphosphate reductase (UTP), encoded by A0A3F2Y9W2_DEKBR. KEGG R02023; MetaNetX MNXR104079.
- TRX1 [cytoplasm] <-> TRX1 [peroxisome]. reduced thioredoxin transport, no gene assigned.
- L-Methionine S-oxide [extracellular] <-> L-Methionine S-oxide [cytoplasm]. L-methionine S-oxide transport via diffusion (extracellular), no gene assigned. MetaNetX MNXR101483. NOTES: added after the Biolog update (PR #149); seed:rxn08915;L-Methionine S-oxide_S Source
- H+ [extracellular] + L-glutamate [extracellular] <-> H+ [cytoplasm] + L-glutamate [cytoplasm]. L-glutamate transport, encoded by A0A3F2XXY3_DEKBR or A0A3F2XZ58_DEKBR or Dekkera_bruxellensis@Seq_3812 or A0A3F2Y349_DEKBR or A0A3F2Y139_DEKBR or A0A3F2Y1I5_DEKBR. MetaNetX MNXR100300.
- L-glutamate [cytoplasm] <-> L-glutamate [nucleus]. L-glutamate transport, no gene assigned. MetaNetX MNXR100301.
- D-ribulose 5-phosphate + glyceraldehyde 3-phosphate + L-glutamine <-> H+ + 3 H2O + L-glutamate + phosphate + pyridoxal 5'-phosphate in the cytoplasm. D-ribulose 5-phosphate,D-glyceraldehyde 3-phosphate pyridoxal 5-phosphate-lyase (EC 4.3.3.6, 3.5.1.2), encoded by A0A3F2XZT6_DEKBR. KEGG R07456; MetaNetX MNXR103369. NOTES: added after new annotation (PR #142)
- 2-oxobutanoate + L-glutamate <-> 2-oxoglutarate + 2-aminobutanoate in the cytoplasm. 2-aminobutanoate:2-oxoglutarate aminotransferase (EC 2.6.1.42), no gene assigned. KEGG R10991; MetaNetX MNXR103594. NOTES: added after the Biolog update (PR #149); bigg:RE2034C;2-aminobutanoate_N Source
- 2-oxoadipic acid [mitochondrion] + 2-oxoglutarate [cytoplasm] <-> 2-oxoadipic acid [cytoplasm] + 2-oxoglutarate [mitochondrion]. 2-oxoadipate and 2-oxoglutarate transport, encoded by A0A3F2XYV1_DEKBR or A0A3F2XYV1_DEKBR. MetaNetX MNXR94819.
- 2-oxoglutarate [cytoplasm] + citrate [mitochondrion] <-> 2-oxoglutarate [mitochondrion] + citrate [cytoplasm]. AKG transporter, mitochonrial, encoded by A0A3F2XXV8_DEKBR. MetaNetX MNXR95654.
- (S)-malate [cytoplasm] + 2-oxoglutarate [mitochondrion] -> (S)-malate [mitochondrion] + 2-oxoglutarate [cytoplasm]. oxoglutarate/malate exchange, encoded by A0A3F2XYV1_DEKBR or A0A3F2XYV1_DEKBR. MetaNetX MNXR95659.
- (S)-malate [mitochondrion] + citrate [cytoplasm] <-> (S)-malate [cytoplasm] + citrate [mitochondrion]. citrate transport, encoded by A0A3F2Y3F4_DEKBR. MetaNetX MNXR96753.
- (S)-malate [cytoplasm] + phosphate [mitochondrion] -> (S)-malate [mitochondrion] + phosphate [cytoplasm]. malate transport, encoded by A0A3F2Y9G4_DEKBR. MetaNetX MNXR101374.
- (S)-malate [extracellular] + 2-oxoglutarate [cytoplasm] <-> (S)-malate [cytoplasm] + 2-oxoglutarate [extracellular]. alpha-ketoglutarate/malate transporter, no gene assigned. MetaNetX MNXR95659.
- (S)-malate [cytoplasm] + citrate [peroxisome] <-> (S)-malate [peroxisome] + citrate [cytoplasm]. citrate/malate antiport, no gene assigned. MetaNetX MNXR96753.
- (S)-malate [peroxisome] + oxaloacetate [cytoplasm] <-> (S)-malate [cytoplasm] + oxaloacetate [peroxisome]. malate/oxaloacetate shuttle, no gene assigned. MetaNetX MNXR101346.
- (S)-malate [extracellular] <-> (S)-malate [cytoplasm]. L-malate transport, no gene assigned. MetaNetX MNXR101367.
- citrate [cytoplasm] + phosphoenolpyruvate [mitochondrion] <-> citrate [mitochondrion] + phosphoenolpyruvate [cytoplasm]. citrate transport, encoded by A0A3F2Y3F4_DEKBR. MetaNetX MNXR96754.
- citrate [cytoplasm] + isocitrate [mitochondrion] <-> citrate [mitochondrion] + isocitrate [cytoplasm]. citrate transport, encoded by A0A3F2Y3F4_DEKBR. MetaNetX MNXR96755.
- citrate <-> isocitrate in the mitochondrion. citrate hydroxymutase (EC 4.2.1.-), encoded by A0A3F2Y5B3_DEKBR or A0A3F2XZP1_DEKBR. KEGG R01324; MetaNetX MNXR95384. NOTES: added after new annotation (PR #142)
- citrate [cytoplasm] + isocitrate [peroxisome] <-> citrate [peroxisome] + isocitrate [cytoplasm]. citrate/isocitrate antiport, no gene assigned. MetaNetX MNXR96755.
- H+ [extracellular] + phosphoenolpyruvate [extracellular] <-> H+ [cytoplasm] + phosphoenolpyruvate [cytoplasm]. Phosphoenolpyruvate transport in via proton symport, no gene assigned. MetaNetX MNXR102493. NOTES: added after the Biolog update (PR #149); seed:rxn05630;phosphoenolpyruvate_P Source
- citrate [extracellular] <-> citrate [cytoplasm]. citrate transport, no gene assigned. MetaNetX MNXR96756.
- 2-oxoglutarate [extracellular] <-> 2-oxoglutarate [cytoplasm]. 2-oxoglutarate transport, no gene assigned. MetaNetX MNXR95663.
- 2-oxoglutarate [cytoplasm] <-> 2-oxoglutarate [nucleus]. 2-oxoglutarate transport, no gene assigned. MetaNetX MNXR95663.
- 2-oxoglutarate [cytoplasm] <-> 2-oxoglutarate [peroxisome]. AKG transporter, peroxisome, no gene assigned. MetaNetX MNXR95663.
- H2O + N-(4-oxoglutarate)-L-cysteinylglycine <-> 2-oxoglutarate + L-cysteinylglycine in the cytoplasm. Deaminated glutathione amidase (dGSH amidase) (EC 3.5.1.-) (Nitrilase homolog 1), encoded by A0A3F2Y029_DEKBR. KEGG R12024. NOTES: added after new annotation (PR #142)
- H2O + 2-Oxoglutaramate <-> 2-oxoglutarate + ammonium in the cytoplasm. Monoamide of a dicarboxylic acid amidohydrolase (EC 3.5.1.3), encoded by A0A3F2XX01_DEKBR or A0A3F2XX10_DEKBR. KEGG R03804; MetaNetX MNXR108439. NOTES: added after new annotation (PR #142)
- NAD + 2-hydroxyglutarate <-> 2-oxoglutarate + H+ + NADH in the cytoplasm. phosphoglycerate dehydrogenase (EC 1.1.1.95), no gene assigned. KEGG R08198; MetaNetX MNXR111769. NOTES: metabolites observed in metabolomics data (PR #156)
- 2-oxoglutarate + beta-alanine <-> L-glutamate + 3-oxopropanoate in the cytoplasm. beta-alanine:2-oxoglutarate aminotransferase (EC 2.6.1.19, 2.6.1.55), no gene assigned. KEGG R00908; MetaNetX MNXR95862. NOTES: metabolites observed in metabolomics data (PR #156)
- H+ + 3-oxopropanoate -> acetaldehyde + CO2 in the cytoplasm. 3-oxopropanoate carboxy-lyase (EC 4.1.1.-, 4.2.1.155), no gene assigned. KEGG R06973; MetaNetX MNXR110693. NOTES: metabolites observed in metabolomics data (PR #156)
- acetaldehyde [mitochondrion] <-> acetaldehyde [cytoplasm]. acetaldehyde transport, no gene assigned. MetaNetX MNXR95212.
- acetaldehyde [extracellular] <-> acetaldehyde [cytoplasm]. acetaldehyde transport, no gene assigned. MetaNetX MNXR95212.
- FAD + H+ + 2-hydroxyglutarate <-> 2-oxoglutarate + FADH2 in the cytoplasm. 2-Hydroxyglutarate:(acceptor) 2-oxidoreductase (EC 1.1.99.2), encoded by A0A3F2XYE1_DEKBR. KEGG R03534; MetaNetX MNXR100626.
- H2O + L-cysteinylglycine <-> L-cysteine + L-glycine in the cytoplasm. L-cysteinylglycine dipeptidase (EC 3.4.13.-), encoded by A0A3F2Y181_DEKBR. KEGG R00899; MetaNetX MNXR95828. NOTES: added after new annotation (PR #142)
- H+ [extracellular] + L-cysteine [extracellular] <-> H+ [cytoplasm] + L-cysteine [cytoplasm]. L-cystine transport, encoded by A0A3F2XXY3_DEKBR or Dekkera_bruxellensis@Seq_3812 or A0A3F2Y349_DEKBR or A0A3F2Y139_DEKBR. MetaNetX MNXR97027.
- H+ + L-cysteine + L-glycine + O-acetyl-L-homoserine + ribose-5-phosphate -> 4-methyl-5-(2-phosphonooxyethyl)thiazole + acetate + ammonium + CO2 + gamma-aminobutyrate + 3 H2O + pyruvate in the cytoplasm. thiazole phosphate synthesis (ribose 5-phosphate), no gene assigned. MetaNetX MNXR104860.
- D-Serine <-> ammonium + pyruvate in the cytoplasm. D-serine ammonia-lyase (EC 4.3.1.18), encoded by Dekkera_bruxellensis@Seq_786. KEGG R00221; MetaNetX MNXR104338. NOTES: added after new annotation (PR #142)
- H+ + 2 pyruvate -> CO2 + (2S)-2-acetolactate in the cytoplasm. pyruvate:pyruvate acetaldehydetransferase (decarboxylating); (S)-2-acetolactate pyruvate-lyase (carboxylating) (EC 2.2.1.6), no gene assigned. KEGG R00226; MetaNetX MNXR95271. NOTES: metabolites observed in metabolomics data (PR #156)
- NADP(+) + (R)-2,3-dihydroxy-3-methylbutanoate <-> H+ + NADPH + (2S)-2-acetolactate in the cytoplasm. (R)-2,3-dihydroxy-3-methylbutanoate:NADP+ oxidoreductase (isomerizing) (EC 1.1.1.383, 1.1.1.86), no gene assigned. KEGG R04439; MetaNetX MNXR97523. NOTES: metabolites observed in metabolomics data (PR #156)
- D-xylulose 5-phosphate + H+ + L-cysteine + L-glycine + O-acetyl-L-homoserine -> 4-methyl-5-(2-phosphonooxyethyl)thiazole + acetate + ammonium + CO2 + gamma-aminobutyrate + 3 H2O + pyruvate in the cytoplasm. thiazole phosphate synthesis (xylulose 5-phosphate), no gene assigned. MetaNetX MNXR104859.
- CoA + H+ + N-acetyl-L-cysteine <-> acetyl-CoA + L-cysteine in the cytoplasm. Amino-Acid N-Acetyltransferase, no gene assigned. MetaNetX MNXR103637. NOTES: added after the Biolog update (PR #149); bigg:RE2223M;N-acetyl-L-cysteine_S Source
- acetyl-CoA + L-serine -> CoA + O-acetyl-L-serine in the cytoplasm. serine O-acetyltransferase, encoded by (Dekkera_bruxellensis@Seq_2517 and A0A3F2Y4S3_DEKBR and A0A3F2Y882_DEKBR) or (Dekkera_bruxellensis@Seq_2517 and A0A3F2Y4S3_DEKBR) or (Dekkera_bruxellensis@Seq_5459 and A0A3F2Y4S3_DEKBR and A0A3F2Y882_DEKBR) or (Dekkera_bruxellensis@Seq_5459 and A0A3F2Y4S3_DEKBR). KEGG R00586; MetaNetX MNXR104275.
- O-acetyl-L-serine [cytoplasm] <-> O-acetyl-L-serine [mitochondrion]. O-acetyl-L-serine transport, no gene assigned. NOTES: added after Gapfilling (PR #185); MNXR95416
- O-acetyl-L-serine + hydrogen sulfide <-> acetate + L-cysteine in the mitochondrion. O3-acetyl-L-serine:hydrogen-sulfide 2-amino-2-carboxyethyltransferase; O3-acetyl-L-serine acetate-lyase (adding hydrogen sulfide) (EC 2.5.1.47), encoded by A0A3F2Y9N7_DEKBR. KEGG R00897; MetaNetX MNXR97007. NOTES: added after new annotation (PR #142)
- (sulfur carrier)-H + L-cysteine <-> L-alanine + (sulfur carrier)-SH in the mitochondrion. L-cysteine:sulfur-acceptor sulfurtransferase (EC 2.8.1.7), encoded by A0A3F2Y1X8_DEKBR. KEGG R11528; MetaNetX MNXR114822. NOTES: added after new annotation (PR #142)
- L-alanine [mitochondrion] -> L-alanine [cytoplasm]. L-alanine transport, no gene assigned. MetaNetX MNXR95706.
- acetyl-CoA [cytoplasm] <-> acetyl-CoA [nucleus]. acetyl-CoA transport, no gene assigned. MetaNetX MNXR95223.
- acetyl-CoA + spermine -> CoA + H+ + N(1)-acetylspermine in the cytoplasm. diamine transaminase, encoded by A0A3F2Y2B7_DEKBR. MetaNetX MNXR97455.
- acetyl-CoA + spermidine -> CoA + H+ + N(1)-acetylspermidine in the cytoplasm. spermidine acetyltransferase, no gene assigned. MetaNetX MNXR104491.
- L-cysteine + oxygen -> H+ + 3-sulfino-L-alanine in the cytoplasm. L-Cysteine:oxygen oxidoreductase (EC 1.13.11.20), encoded by A0A3F2Y0U8_DEKBR. KEGG R00893; MetaNetX MNXR96993.
- H2O + 3-sulfino-L-alanine -> L-alanine + sulphite in the cytoplasm. 3-Sulfino-L-alanine 4-carboxy-lyase (EC 3.13.1.-), no gene assigned. KEGG R00863; MetaNetX MNXR123155. NOTES: added after the Biolog update (PR #149); rhea:28278;3-sulfino-L-alanine_S Source
- sulphite [cytoplasm] -> sulphite [extracellular]. sulfite transport, encoded by A0A3F2Y320_DEKBR. MetaNetX MNXR104460.
- sulphite [cytoplasm] <-> sulphite [mitochondrion]. sulphite transport, no gene assigned. NOTES: added after Gapfilling (PR #185); MNXR104460
- hydrogen cyanide + thiosulfate <-> H+ + sulphite + thiocyanate in the mitochondrion. thiosulfate:cyanide sulfurtranserase (EC 2.8.1.1, 2.8.1.-), encoded by A0A3F2XYI4_DEKBR or A0A3F2Y6H7_DEKBR. KEGG R01931; MetaNetX MNXR96956. NOTES: added after new annotation (PR #142)
- H+ [extracellular] + 3-sulfino-L-alanine [extracellular] <-> H+ [cytoplasm] + 3-sulfino-L-alanine [cytoplasm]. 3-Sulfino-L-alanine transport via proton antiport, no gene assigned. MetaNetX MNXR137086. NOTES: added after the Biolog update (PR #149); seed:rxn12567;3-sulfino-L-alanine_S Source
- H+ [extracellular] + L-glycine [extracellular] <-> H+ [cytoplasm] + L-glycine [cytoplasm]. glycine transport, encoded by A0A3F2XXY3_DEKBR or Dekkera_bruxellensis@Seq_3812 or A0A3F2Y349_DEKBR or A0A3F2Y139_DEKBR or A0A3F2Y1I5_DEKBR or A0A3F2Y7B2_DEKBR. MetaNetX MNXR100368.
- L-glycine [cytoplasm] <-> L-glycine [mitochondrion]. glycine transport, encoded by A0A3F2Y0P7_DEKBR. MetaNetX MNXR100371.
- H2O + R-S-Cysteinylglycine <-> L-glycine + S-Substituted L-cysteine in the cytoplasm. Cys-Gly metallodipeptidase DUG1 (EC 3.4.13.-) (Deficient in utilization of glutathione protein 1) (GSH degradosomal complex subunit DUG1), encoded by A0A3F2Y181_DEKBR. KEGG R04951; MetaNetX MNXR109244. NOTES: added after new annotation (PR #142)
- L-glycine + NAD + Sulfur donor <-> 3 H2O + nicotinamide + ADP-5-ethyl-4-methylthiazole-2-carboxylate in the cytoplasm. Thiamine thiazole synthase (Thiazole biosynthetic enzyme), encoded by A0A3F2Y766_DEKBR. KEGG R10685; MetaNetX MNXR114005. NOTES: added after new annotation (PR #142)
- nicotinamide + S-adenosyl-L-methionine -> 1-methylnicotinamide + S-adenosyl-L-homocysteine in the cytoplasm. nicotinamide N-methyltransferase (EC 2.1.1.-), encoded by A0A3F2Y2L5_DEKBR. KEGG R01269; MetaNetX MNXR101981.
- S-adenosyl-L-homocysteine [cytoplasm] <-> S-adenosyl-L-homocysteine [mitochondrion]. S-adenosyl-L-homocysteine transport, no gene assigned. MetaNetX MNXR95626.
- S-adenosyl-L-homocysteine [cytoplasm] <-> S-adenosyl-L-homocysteine [endoplasmic reticulum membrane]. S-adenosyl-L-homocysteine transport, cytoplasm-ER membrane, no gene assigned. MetaNetX MNXR95626.
- S-adenosyl-L-methionine + [cytochrome c]-L-lysine <-> H+ + S-adenosyl-L-homocysteine + [cytochrome c]-N6-methyl-L-lysine in the cytoplasm. Cytochrome c lysine N-methyltransferase 1 (EC 2.1.1.59), encoded by A0A3F2Y8L9_DEKBR. KEGG R03875; MetaNetX MNXR108494. NOTES: added after new annotation (PR #142)
- S-adenosyl-L-methionine + Protein C-terminal S-farnesyl-L-cysteine <-> S-adenosyl-L-homocysteine + Protein C-terminal S-farnesyl-L-cysteine methyl ester in the cytoplasm. S-Adenosyl-L-methionine:protein-C-terminal-S-farnesyl-L-cysteine O-methyltransferase (EC 2.1.1.100), encoded by A0A3F2XX35_DEKBR. KEGG R04496; MetaNetX MNXR108926. NOTES: added after new annotation (PR #142)
- S-adenosyl-L-methionine + carnosine <-> H+ + S-adenosyl-L-homocysteine + anserine in the cytoplasm. S-adenosyl-L-methionine:carnosine N-methyltransferase (EC 2.1.1.22), encoded by A0A3F2Y4G4_DEKBR. KEGG R02144; MetaNetX MNXR107333. NOTES: added after new annotation (PR #142)
- nicotinamide [cytoplasm] <-> nicotinamide [nucleus]. nicotinamide diffusion, no gene assigned. MetaNetX MNXR101918.
- H+ [cytoplasm] + L-glycine [cytoplasm] <-> H+ [vacuole] + L-glycine [vacuole]. Glycine transport (vacuole), no gene assigned. MetaNetX MNXR100368. NOTES: added after the Biolog update (PR #149); rhea:28899;L-glycine_N Source
- H2O + L-glycine + oxygen -> ammonium + glyoxylate + hydrogen peroxide in the cytoplasm. glycine:oxygen oxidoreductase (deaminating);Aminoacetic acid:oxygen oxidoreductase (deaminating) (EC 1.4.3.19, 1.4.3.3), encoded by A0A3F2Y6A6_DEKBR or A0A3F2Y9Y0_DEKBR or A0A3F2Y2L0_DEKBR. KEGG R00366; MetaNetX MNXR100352.
- glyoxylate [cytoplasm] <-> glyoxylate [extracellular]. glyoxylate transport, encoded by A0A3F2Y0V3_DEKBR. MetaNetX MNXR100306.
- glyoxylate [cytoplasm] <-> glyoxylate [peroxisome]. glyoxylate transport, no gene assigned. MetaNetX MNXR100306.
- NAD + glycolate <-> glyoxylate + H+ + NADH in the cytoplasm. Glycolate:NAD+ oxidoreductase (EC 1.1.1.26), encoded by A0A3F2Y9W8_DEKBR. KEGG R00717; MetaNetX MNXR100331. NOTES: added after new annotation (PR #142)
- 3-oxalomalate(3-) <-> glyoxylate + oxaloacetate in the cytoplasm. 3-oxalomalate glyoxylate-lyase (oxaloacetate-forming) (EC 4.1.3.13), no gene assigned. KEGG R00477; MetaNetX MNXR106549. NOTES: added after the Biolog update (PR #149); rhea:22032;3-oxalomalate(3-)_C Source
- 2-hydroxyglutarate <-> glyoxylate + 3 H+ + propionyl-CoA in the cytoplasm. seed:rxn00681, no gene assigned. MetaNetX MNXR134240. NOTES: metabolites observed in metabolomics data (PR #156)
- glyoxylate + H2O + propionyl-CoA -> CoA + H+ + (2R,3S)-3-methylmalate in the cytoplasm. malate/beta-methylmalate synthase (EC 2.3.3.-), no gene assigned. MetaNetX MNXR121603. NOTES: metabolites observed in metabolomics data (PR #156)
- NAD + (2R,3S)-3-methylmalate -> 2-oxobutanoate + CO2 + NADH in the cytoplasm. (2R,3S)-3-methylmalate:NAD+ oxidoreductase (EC 1.1.1.-, 1.1.1.85), no gene assigned. KEGG R00994; MetaNetX MNXR106779. NOTES: metabolites observed in metabolomics data (PR #156)
- 2-oxobutanoate [cytoplasm] <-> 2-oxobutanoate [mitochondrion]. 2-oxobutanoate transporter, no gene assigned. MetaNetX MNXR94814.
- H2O + O-succinyl-L-homoserine <-> 2-oxobutanoate + ammonium + H+ + succinate in the cytoplasm. O-Succinyl-L-homoserine succinate-lyase (deaminating; 2-oxobutanoate-forming) (EC 2.5.1.48), encoded by A0A3F2Y910_DEKBR. KEGG R00999; MetaNetX MNXR104384. NOTES: added after new annotation (PR #142)
- phosphate [mitochondrion] + succinate [cytoplasm] -> phosphate [cytoplasm] + succinate [mitochondrion]. succinate transport, encoded by A0A3F2Y9G4_DEKBR. MetaNetX MNXR104626.
- FADH2 + fumarate <-> FAD + succinate in the mitochondrion. fumarate reductase (EC 1.3.1.6), encoded by A0A3F2Y730_DEKBR. KEGG R00408; MetaNetX MNXR99636.
- fumarate [mitochondrion] + succinate [cytoplasm] -> fumarate [cytoplasm] + succinate [mitochondrion]. succinate-fumarate transport, encoded by Dekkera_bruxellensis@Seq_5181. MetaNetX MNXR104633.
- fumarate [extracellular] <-> fumarate [cytoplasm]. formate transport, no gene assigned. MetaNetX MNXR99715.
- succinate [extracellular] <-> succinate [cytoplasm]. succinate transport, no gene assigned. MetaNetX MNXR104619.
- hydrogen sulfide + O-succinyl-L-homoserine <-> L-homocysteine + succinate in the cytoplasm. O4-succinyl-L-homoserine:hydrogen sulfide S-(3-amino-3-carboxypropyl)transferase; O-succinyl-L-homoserine succinate-lyase (adding hydrogen sulfide) (EC 2.5.1.-, 2.5.1.48), encoded by A0A3F2Y910_DEKBR. KEGG R01288; MetaNetX MNXR104382. NOTES: added after the Biolog update (PR #149); rhea:27826;L-methionine_N Source
- ATP [cytoplasm] + H2O [cytoplasm] + propionyl-CoA [cytoplasm] -> ADP [mitochondrion] + H+ [mitochondrion] + phosphate [mitochondrion] + propionyl-CoA [mitochondrion]. propionyl-CoA transport, no gene assigned. NOTES: added after Gapfilling (PR #185); MNXR106312
- H+ [cytoplasm] + oxaloacetate [cytoplasm] -> H+ [mitochondrion] + oxaloacetate [mitochondrion]. oxaloacetate transport, encoded by A0A3F2Y9P3_DEKBR. MetaNetX MNXR102102.
- oxaloacetate [cytoplasm] <-> oxaloacetate [extracellular]. oxaloacetate transport, no gene assigned. MetaNetX MNXR102100.
- H+ + oxaloacetate -> CO2 + pyruvate in the cytoplasm. oxaloacetate carboxy-lyase (pyruvate-forming) (EC 4.1.3.17, 4.1.1.3), encoded by A0A3F2Y1T2_DEKBR. KEGG R00217; MetaNetX MNXR102097. NOTES: added after new annotation (PR #142)
- H+ [cytoplasm] + L-cysteinylglycine [cytoplasm] <-> H+ [mitochondrion] + L-cysteinylglycine [mitochondrion]. L-cysteinylglycine transport, no gene assigned. NOTES: added after Gapfilling (PR #185); MNXR97002
- H2O + N-(4-oxoglutarate)-L-cysteinylglycine <-> 2-oxoglutarate + L-cysteinylglycine in the mitochondrion. Deaminated glutathione amidase (dGSH amidase) (EC 3.5.1.-) (Nitrilase homolog 1), encoded by A0A3F2Y029_DEKBR. KEGG R12024. NOTES: added after new annotation (PR #142)
- H+ [extracellular] + 2-aminobutanoate [extracellular] <-> H+ [cytoplasm] + 2-aminobutanoate [cytoplasm]. 2-aminobutyrate transport, no gene assigned. NOTES: added after the Biolog update (PR #149); 2-aminobutanoate_N Source
- H+ + NADPH + L-xylulose <-> NADP(+) + xylitol in the cytoplasm. Xylitol:NADP+ 4-oxidoreductase (L-xylulose-forming) (EC 1.1.1.10), no gene assigned. KEGG R01904; MetaNetX MNXR105265. NOTES: added after the Biolog update (PR #149); rhea:17025;D-arabinose_C Source
- NADP(+) + (R)-2,3-dihydroxy-3-methylbutanoate <-> H+ + NADPH + 3-hydroxy-3-methyl-2-oxobutanoate in the cytoplasm. (R)-2,3-Dihydroxy-3-methylbutanoate:NADP+ oxidoreductase (isomerizing) (EC 1.1.1.86), no gene assigned. KEGG R04440; MetaNetX MNXR100904. NOTES: metabolites observed in metabolomics data (PR #156)